Protein glycosylation in Crassostrea virginica

Class: Protein modification. Proteins placed by automatic annotation (unreviewed entries).

Member: alpha-1,3-mannosyl-glycoprotein 2-beta-N-acetylglucosaminyltransferase (EC 2.4.1.101). Genes: LOC111111013 (A0A8B8BJB3), LOC111111259 (A0A8B8BKJ9), LOC111113415 (A0A8B8BVS0)
  N(4)-(alpha-D-Man-(1->3)-[alpha-D-Man-(1->3)-[alpha-D-Man-(1->6)]-alpha-D-Man-(1->6)]-beta-D-Man-(1->4)-beta-D-GlcNAc-(1->4)-beta-D-GlcNAc)-L-asparaginyl-[protein] (N-glucan mannose isomer 5A1,2) + UDP-N-acetyl-alpha-D-glucosamine = N(4)-{beta-D-GlcNAc-(1->2)-alpha-D-Man-(1->3)-[alpha-D-Man-(1->3)-[alpha-D-Man-(1->6)]-alpha-D-Man-(1->6)]-beta-D-Man-(1->4)-beta-D-GlcNAc-(1->4)-beta-D-GlcNAc}-L-asparaginyl-[protein] + UDP + H(+) [RHEA:11456]
Member: alpha-1,6-mannosyl-glycoprotein 2-beta-N-acetylglucosaminyltransferase (EC 2.4.1.143). Genes: LOC111134828 (A0A8B8EIT1)
  an N(4)-{beta-D-GlcNAc-(1->2)-alpha-D-Man-(1->3)-[alpha-D-Man-(1->6)]-beta-D-Man-(1->4)-beta-D-GlcNAc-(1->4)-beta-D-GlcNAc}-L-asparaginyl-[protein] + UDP-N-acetyl-alpha-D-glucosamine = N(4)-{beta-D-GlcNAc-(1->2)-alpha-D-Man-(1->3)-[beta-D-GlcNAc-(1->2)-alpha-D-Man-(1->6)]-beta-D-Man-(1->4)-beta-D-GlcNAc-(1->4)-beta-D-GlcNAc}-L-asparaginyl-[protein] + UDP + H(+) [RHEA:12941]
Member: glycoprotein 6-alpha-L-fucosyltransferase (EC 2.4.1.68). Genes: LOC111128276 (A0A8B8DP75)
  N(4)-{beta-D-GlcNAc-(1->2)-alpha-D-Man-(1->3)-[beta-D-GlcNAc-(1->2)-alpha-D-Man-(1->6)]-beta-D-Man-(1->4)-beta-D-GlcNAc-(1->4)-beta-D-GlcNAc}-L-asparaginyl-[protein] + GDP-beta-L-fucose = an N(4)-{beta-D-GlcNAc-(1->2)-alpha-D-Man-(1->3)-[beta-D-GlcNAc-(1->2)-alpha-D-Man-(1->6)]-beta-D-Man-(1->4)-beta-D-GlcNAc-(1->4)-[alpha-L-Fuc-(1->6)]-beta-D-GlcNAc}-L-asparaginyl-[protein] + GDP + H(+) [RHEA:12985]
Member: UDP-N-acetylglucosamine--dolichyl-phosphate N-acetylglucosaminephosphotransferase (EC 2.7.8.15). Genes: LOC111126162 (A0A8B8DF37)
  a di-trans,poly-cis-dolichyl phosphate + UDP-N-acetyl-alpha-D-glucosamine = an N-acetyl-alpha-D-glucosaminyl-diphospho-di-trans,poly-cis-dolichol + UMP [RHEA:13289]
Member: dolichyldiphosphatase (EC 3.6.1.43). Genes: LOC111125632 (A0A8B8DB64)
  a di-trans,poly-cis-dolichyl diphosphate + H2O = a di-trans,poly-cis-dolichyl phosphate + phosphate + H(+) [RHEA:14385]
Member: xylosylprotein 4-beta-galactosyltransferase (EC 2.4.1.133). Genes: LOC111132159 (A0A8B8E4V5)
  3-O-(beta-D-xylosyl)-L-seryl-[protein] + UDP-alpha-D-galactose = 3-O-(beta-D-galactosyl-(1->4)-beta-D-xylosyl)-L-seryl-[protein] + UDP + H(+) [RHEA:15297]
Member: alpha-1,6-mannosyl-glycoprotein 6-beta-N-acetylglucosaminyltransferase (EC 2.4.1.155). Genes: LOC111124498 (A0A8B8D640)
  N(4)-{beta-D-GlcNAc-(1->2)-[beta-D-GlcNAc-(1->4)]-alpha-D-Man-(1->3)-[beta-D-GlcNAc-(1->2)-alpha-D-Man-(1->6)]-beta-D-Man-(1->4)-beta-D-GlcNAc-(1->4)-beta-D-GlcNAc}-L-asparaginyl-[protein] + UDP-N-acetyl-alpha-D-glucosamine = N(4)-{beta-D-GlcNAc-(1->2)-[beta-D-GlcNAc-(1->4)]-alpha-D-Man-(1->3)-[beta-D-GlcNAc-(1->2)-[beta-D-GlcNAc-(1->6)]-alpha-D-Man-(1->6)]-beta-D-Man-(1->4)-beta-D-GlcNAc-(1->4)-beta-D-GlcNAc}-L-asparaginyl-[protein] + UDP + H(+) [RHEA:16921]
Member: dolichyl-phosphate-mannose--protein mannosyltransferase (EC 2.4.1.109). Genes: LOC111127037 (A0A8B8DIQ4)
  a di-trans,poly-cis-dolichyl beta-D-mannosyl phosphate + L-seryl-[protein] = 3-O-(alpha-D-mannosyl)-L-seryl-[protein] + a di-trans,poly-cis-dolichyl phosphate + H(+) [RHEA:17377]
  a di-trans,poly-cis-dolichyl beta-D-mannosyl phosphate + L-threonyl-[protein] = 3-O-(alpha-D-mannosyl)-L-threonyl-[protein] + a di-trans,poly-cis-dolichyl phosphate + H(+) [RHEA:53396]
Member: dolichyl-phosphate beta-D-mannosyltransferase (EC 2.4.1.83). Genes: LOC111134340 (A0A8B8EFX9)
  a di-trans,poly-cis-dolichyl phosphate + GDP-alpha-D-mannose = a di-trans,poly-cis-dolichyl beta-D-mannosyl phosphate + GDP [RHEA:21184]
Member: dolichyl-diphosphooligosaccharide--protein glycotransferase (EC 2.4.99.18). Genes: LOC111136571 (A0A8B8ETH6), LOC111137420 (A0A8B8EYF0)
  a di-trans,poly-cis-dolichyl diphosphooligosaccharide + L-asparaginyl-[protein] = N(4)-(oligosaccharide-(1->4)-N-acetyl-beta-D-glucosaminyl-(1->4)-N-acetyl-beta-D-glucosaminyl)-L-asparaginyl-[protein] + a di-trans,poly-cis-dolichyl diphosphate + H(+) [RHEA:22980]
Member: galactosylgalactosylxylosylprotein 3-beta-glucuronosyltransferase (EC 2.4.1.135). Genes: LOC111129954 (A0A8B8DWE1)
  3-O-(beta-D-galactosyl-(1->3)-beta-D-galactosyl-(1->4)-beta-D-xylosyl)-L-seryl-[protein] + UDP-alpha-D-glucuronate = 3-O-(beta-D-GlcA-(1->3)-beta-D-Gal-(1->3)-beta-D-Gal-(1->4)-beta-D-Xyl)-L-seryl-[protein] + UDP + H(+) [RHEA:24168]
Member: GDP-Man:Man2GlcNAc2-PP-dolichol alpha-1,6-mannosyltransferase (EC 2.4.1.257); GDP-Man:Man1GlcNAc2-PP-dolichol alpha-1,3-mannosyltransferase (EC 2.4.1.132). Genes: LOC111121100 (A0A8B8CQ75)
  an alpha-D-Man-(1->3)-beta-D-Man-(1->4)-beta-D-GlcNAc-(1->4)-alpha-D-GlcNAc-diphospho-di-trans,poly-cis-dolichol + GDP-alpha-D-mannose = an alpha-D-Man-(1->3)-[alpha-D-Man-(1->6)]-beta-D-Man-(1->4)-beta-D-GlcNAc-(1->4)-alpha-D-GlcNAc-diphospho-di-trans,poly-cis-dolichol + GDP + H(+) [RHEA:29519]
  a beta-D-Man-(1->4)-beta-D-GlcNAc-(1->4)-alpha-D-GlcNAc-diphospho-di-trans,poly-cis-dolichol + GDP-alpha-D-mannose = an alpha-D-Man-(1->3)-beta-D-Man-(1->4)-beta-D-GlcNAc-(1->4)-alpha-D-GlcNAc-diphospho-di-trans,poly-cis-dolichol + GDP + H(+) [RHEA:29515]
Member: GDP-Man:Man3GlcNAc2-PP-dolichol alpha-1,2-mannosyltransferase (EC 2.4.1.131). Genes: LOC111125283 (A0A8B8D906)
  an alpha-D-Man-(1->3)-[alpha-D-Man-(1->6)]-beta-D-Man-(1->4)-beta-D-GlcNAc-(1->4)-alpha-D-GlcNAc-diphospho-di-trans,poly-cis-dolichol + 2 GDP-alpha-D-mannose = an alpha-D-Man-(1->2)-alpha-D-Man-(1->2)-alpha-D-Man-(1->3)-[alpha-D-Man-(1->6)]-beta-D-Man-(1->4)-beta-D-GlcNAc-(1->4)-alpha-D-GlcNAc-diphospho-di-trans,poly-cis-dolichol + 2 GDP + 2 H(+) [RHEA:29523]
Member: dolichyl-P-Man:Man7GlcNAc2-PP-dolichol alpha-1,6-mannosyltransferase (EC 2.4.1.260). Genes: LOC111108038 (A0A8B8B741)
  an alpha-D-Man-(1->2)-alpha-D-Man-(1->2)-alpha-D-Man-(1->3)-[alpha-D-Man-(1->2)-alpha-D-Man-(1->3)-alpha-D-Man-(1->6)]-beta-D-Man-(1->4)-beta-D-GlcNAc-(1->4)-alpha-D-GlcNAc-diphospho-di-trans,poly-cis-dolichol + a di-trans,poly-cis-dolichyl beta-D-mannosyl phosphate = an alpha-D-Man-(1->2)-alpha-D-Man-(1->2)-alpha-D-Man-(1->3)-[alpha-D-Man-(1->2)-alpha-D-Man-(1->3)-[alpha-D-Man-(1->6)]-alpha-D-Man-(1->6)]-beta-D-Man-(1->4)-beta-D-GlcNAc-(1->4)-alpha-D-GlcNAc-diphospho-di-trans,poly-cis-dolichol + a di-trans,poly-cis-dolichyl phosphate + H(+) [RHEA:29535]
Member. Genes: LOC111128943 (A0A8B8DRZ8)
  3-O-[beta-D-Xyl-(1->4)-Rib-ol-P-Rib-ol-P-3-beta-D-GalNAc-(1->3)-beta-D-GlcNAc-(1->4)-(O-6-P-alpha-D-Man)]-Thr-[protein] + UDP-alpha-D-glucuronate = 3-O-[beta-D-GlcA-(1->3)-beta-D-Xyl-(1->4)-Rib-ol-P-Rib-ol-P-3-beta-D-GalNAc-(1->3)-beta-D-GlcNAc-(1->4)-(O-6-P-alpha-D-Man)]-Thr-[protein] + UDP + H(+) [RHEA:46860]
Member: polypeptide N-acetylgalactosaminyltransferase (EC 2.4.1.41). Genes: LOC111123817 (A0A8B8D226), LOC111128050 (A0A8B8DN08)
  L-threonyl-[protein] + UDP-N-acetyl-alpha-D-galactosamine = a 3-O-[N-acetyl-alpha-D-galactosaminyl]-L-threonyl-[protein] + UDP + H(+) [RHEA:52424]
  L-seryl-[protein] + UDP-N-acetyl-alpha-D-galactosamine = a 3-O-[N-acetyl-alpha-D-galactosaminyl]-L-seryl-[protein] + UDP + H(+) [RHEA:23956]
Member: ditrans,polycis-polyprenyl diphosphate synthase [(2E,6E)-farnesyl diphosphate specific] (EC 2.5.1.87). Genes: LOC111103307 (A0A8B8AM55)
  n isopentenyl diphosphate + (2E,6E)-farnesyl diphosphate = a di-trans,poly-cis-polyprenyl diphosphate + n diphosphate [RHEA:53008]
Member: dolichyl-phosphate-mannose--protein mannosyltransferase (EC 2.4.1.109). Genes: LOC111126140 (A0A8B8DEZ3), LOC111129961 (A0A8B8DXK4)
  a di-trans,poly-cis-dolichyl beta-D-mannosyl phosphate + L-threonyl-[protein] = 3-O-(alpha-D-mannosyl)-L-threonyl-[protein] + a di-trans,poly-cis-dolichyl phosphate + H(+) [RHEA:53396]
  a di-trans,poly-cis-dolichyl beta-D-mannosyl phosphate + L-seryl-[protein] = 3-O-(alpha-D-mannosyl)-L-seryl-[protein] + a di-trans,poly-cis-dolichyl phosphate + H(+) [RHEA:17377]
Member. Genes: LOC111121066 (A0A8B8CRQ2), LOC111122294 (A0A8B8CWN3)
  3-O-(alpha-D-mannosyl)-L-threonyl-[protein] + UDP-N-acetyl-alpha-D-glucosamine = 3-O-(N-acetyl-beta-D-glucosaminyl-(1->2)-alpha-D-mannosyl)-L-threonyl-[protein] + UDP + H(+) [RHEA:54128]
Member. Genes: LOC111102146 (A0A8B8AIX2)
  N(4)-(alpha-D-Man-(1->2)-alpha-D-Man-(1->2)-alpha-D-Man-(1->3)-[alpha-D-Man-(1->2)-alpha-D-Man-(1->3)-[alpha-D-Man-(1->2)-alpha-D-Man-(1->6)]-alpha-D-Man-(1->6)]-beta-D-Man-(1->4)-beta-D-GlcNAc-(1->4)-beta-D-GlcNAc)-L-asparaginyl-[protein] (N-glucan mannose isomer 9A1,2,3B1,2,3) + UDP-alpha-D-glucose = N(4)-(alpha-D-Glc-(1->3)-alpha-D-Man-(1->2)-alpha-D-Man-(1->2)-alpha-D-Man-(1->3)-[alpha-D-Man-(1->2)-alpha-D-Man-(1->3)-[alpha-D-Man-(1->2)-alpha-D-Man-(1->6)]-alpha-D-Man-(1->6)]-beta-D-Man-(1->4)-beta-D-GlcNAc-(1->4)-beta-D-GlcNAc)-L-asparaginyl-[protein] + UDP + H(+) [RHEA:61304]
Member: peptide-O-fucosyltransferase (EC 2.4.1.221). Genes: LOC111122340 (A0A8B8CVF2), LOC111122491 (A0A8B8CVZ9)
  L-seryl-[protein] + GDP-beta-L-fucose = 3-O-(alpha-L-fucosyl)-L-seryl-[protein] + GDP + H(+) [RHEA:63644]
  L-threonyl-[protein] + GDP-beta-L-fucose = 3-O-(alpha-L-fucosyl)-L-threonyl-[protein] + GDP + H(+) [RHEA:70491]
Member: polyprenal reductase (EC 1.3.1.94). Genes: LOC111125051 (A0A8B8D7V6)
  a di-trans,poly-cis-dolichal + NADP(+) = a di-trans,poly-cis-polyprenal + NADPH + H(+) [RHEA:80727]
Other members. Genes: LOC111099932 (A0A8B8A6T3), LOC111099956 (A0A8B8A6W3), LOC111099650 (A0A8B8A7Y0), LOC111100244 (A0A8B8A858), LOC111099696 (A0A8B8A879), LOC111101197 (A0A8B8ACT1), LOC111101820 (A0A8B8AFI1), LOC111102853 (A0A8B8AIW8), LOC111102854 (A0A8B8AIX3), LOC111103153 (A0A8B8AK39), LOC111103552 (A0A8B8ANI1), LOC111103713 (A0A8B8ANV2), LOC111103154 (A0A8B8AP47), LOC111103157 (A0A8B8AP52), LOC111104119 (A0A8B8ARB0), LOC111104545 (A0A8B8ASW0), LOC111104856 (A0A8B8AU61), LOC111104228 (A0A8B8AU74), LOC111105280 (A0A8B8AVG8), LOC111106526 (A0A8B8B0L4), LOC111106026 (A0A8B8B0W7), LOC111106863 (A0A8B8B1Z2), LOC111106977 (A0A8B8B4J6), LOC111108056 (A0A8B8B780), LOC111108423 (A0A8B8B998), LOC111108149 (A0A8B8B9P7), LOC111108539 (A0A8B8BAL6), LOC111109576 (A0A8B8BDI2), LOC111109325 (A0A8B8BEA1), LOC111110222 (A0A8B8BG43), LOC111110946 (A0A8B8BIZ1), LOC111111510 (A0A8B8BLM6), LOC111111437 (A0A8B8BMH1), LOC111112014 (A0A8B8BNS9), LOC111112226 (A0A8B8BPT0), LOC111112225 (A0A8B8BPT3), LOC111112624 (A0A8B8BRI7), LOC111112794 (A0A8B8BSJ2), LOC111112942 (A0A8B8BTB6), LOC111113386 (A0A8B8BVF2), LOC111113366 (A0A8B8BVJ0), LOC111114025 (A0A8B8BXB4), LOC111114029 (A0A8B8BXJ9), LOC111114024 (A0A8B8BYV7), LOC111114547 (A0A8B8BYY5), LOC111114191 (A0A8B8BZA8), LOC111114864 (A0A8B8C0C3), LOC111115005 (A0A8B8C129), LOC111114790 (A0A8B8C1K0), LOC111114840 (A0A8B8C1X8), LOC111115540 (A0A8B8C2W6), LOC111115635 (A0A8B8C5H4), LOC111116281 (A0A8B8C5J6), LOC111116288 (A0A8B8C5K2), LOC111116280 (A0A8B8C843), LOC111117450 (A0A8B8C9I1), LOC111116804 (A0A8B8C9U7), LOC111117796 (A0A8B8CC59), LOC111118280 (A0A8B8CC69), LOC111118630 (A0A8B8CDN9), LOC111118783 (A0A8B8CEA2), LOC111119322 (A0A8B8CHA9), LOC111119763 (A0A8B8CJC5), LOC111119792 (A0A8B8CJH6), LOC111119793 (A0A8B8CJI0), LOC111119564 (A0A8B8CK24), LOC111120029 (A0A8B8CKK1), LOC111120027 (A0A8B8CKK5), LOC111120208 (A0A8B8CLJ1), LOC111120030 (A0A8B8CMF8), LOC111120678 (A0A8B8CN68), LOC111120821 (A0A8B8CNT8), LOC111121072 (A0A8B8CPY6), LOC111120726 (A0A8B8CSF4), LOC111121994 (A0A8B8CTT9), LOC111122346 (A0A8B8CVG7), LOC111122438 (A0A8B8CVP7), LOC111122566 (A0A8B8CWQ0), LOC111123056 (A0A8B8CYA0), LOC111123098 (A0A8B8CYE7), LOC111125440 (A0A8B8DBL3), LOC111125589 (A0A8B8DCK6), LOC111125897 (A0A8B8DCT5), LOC111127394 (A0A8B8DMR1), LOC111128035 (A0A8B8DNH0), LOC111128195 (A0A8B8DNS3), LOC111128839 (A0A8B8DRH0), LOC111129103 (A0A8B8DST4), LOC111129166 (A0A8B8DT49), LOC111131415 (A0A8B8E4J7), LOC111131869 (A0A8B8E6Q2), LOC111132349 (A0A8B8E6U2), LOC111132159 (A0A8B8E7L5), LOC111132366 (A0A8B8E8T8), LOC111134347 (A0A8B8EEB8), LOC111134834 (A0A8B8EH57), LOC111134558 (A0A8B8EIW9), LOC111134962 (A0A8B8EJM9), LOC111136585 (A0A8B8ETF6), LOC111136634 (A0A8B8ETT7), LOC111136783 (A0A8B8EUF8), LOC111136949 (A0A8B8EV46), LOC111137720 (A0A8B8EYG8), LOC111138396 (A0A8B8F150)
